Pathway: Mycolic acid biosynthesis - Mycolicibacterium phlei
KEGG pathway mphl00074
Organism: Mycolicibacterium phlei (Prokaryotes > Bacteria > Actinomycetota > Mycolicibacterium)
Projected from a reference pathway through KEGG orthologs, so not all of it need apply to this organism.
Only part of this genome's gene assignments is listed here.
Class: Metabolism > Lipid metabolism

Mycolic acid biosynthesis, meromycolic acid + alpha-carboxyacyl-CoA + trehalose => TMM => TDM/mAGP/GMM (module M00887, complete in this genome)
(1) Very-long-chain acyl-CoA => Very-long-chain alpha-carboxyacyl-CoA. ATP + Very-long-chain acyl-CoA + HCO3- <=> ADP + Orthophosphate + Very-long-chain alpha-carboxyacyl-CoA (R13256, EC 6.4.1.-). Catalysed by acetyl-CoA/propionyl-CoA/long-chain acyl-CoA carboxylase, biotin carboxylase, biotin carboxyl carrier protein: accA1_2 (MPHLCCUG_01582); long-chain acyl-CoA carboxylase carboxyl transferase subunit: accD5_1 (MPHLCCUG_00208); propionyl-CoA/long-chain acyl-CoA carboxylase carboxyl transferase subunit: accD5_3 (MPHLCCUG_01592); acyl-CoA carboxylase epsilon subunit: MPHLCCUG_01591.
(2) New starting compound: Meromycolic acid => Meromycoloyl-[acp Pks13]. Reaction R13274.
(3) Meromycoloyl-[acp Pks13] + Very-long-chain alpha-carboxyacyl-CoA + alpha,alpha-Trehalose => Trehalose mycolic-beta-ketoester. Meromycoloyl-[acp] + Very-long-chain alpha-carboxyacyl-CoA + alpha,alpha-Trehalose <=> Trehalose mycolic-beta-ketoester + CoA + CO2 + Acyl-carrier protein (R13275). Catalysed by polyketide synthase 13: ppsA_1 (MPHLCCUG_00207).
(4) Trehalose mycolic-beta-ketoester => Trehalose monomycolate. Trehalose monomycolate + NADP+ <=> Trehalose mycolic-beta-ketoester + NADPH + H+ (R13276). Catalysed by mycolic acid reductase: ydfG_1 (MPHLCCUG_03674).
(5) Trehalose monomycolate => Trehalose dimycolate. 2 Trehalose monomycolate <=> alpha,alpha-Trehalose + Trehalose dimycolate (R13277, EC 2.3.1.122). Catalysed by diacylglycerol O-acyltransferase / trehalose O-mycolyltransferase / mycolyltransferase Ag85: fbpC_1 (MPHLCCUG_00201), fbpB_1 (MPHLCCUG_00202), fbpB_2 (MPHLCCUG_01766), fbpC_3 (MPHLCCUG_02396), fbpB_3 (MPHLCCUG_04293).
(6) From the product of step 4: Trehalose monomycolate => mAGP. Trehalose monomycolate + AGP <=> alpha,alpha-Trehalose + mAGP (R13278, EC 2.3.1.-). Catalysed by diacylglycerol O-acyltransferase / trehalose O-mycolyltransferase / mycolyltransferase Ag85: fbpC_1, fbpB_1, fbpB_2, fbpC_3, fbpB_3.
(7) From the product of step 4: Trehalose monomycolate + D-Glucose => Glucose monomycolate. Trehalose monomycolate + D-Glucose <=> alpha,alpha-Trehalose + Glucose monomycolate (R13280, EC 2.3.1.-). Catalysed by diacylglycerol O-acyltransferase / trehalose O-mycolyltransferase / mycolyltransferase Ag85: fbpC_1, fbpB_1, fbpB_2, fbpC_3, fbpB_3.

Further reactions
* Acetyl-CoA => Malonyl-CoA. ATP + Acetyl-CoA + HCO3- <=> ADP + Orthophosphate + Malonyl-CoA (R00742, EC 6.4.1.2). Catalysed by acetyl-CoA/propionyl-CoA/long-chain acyl-CoA carboxylase, biotin carboxylase, biotin carboxyl carrier protein: accA1_2; acetyl-CoA/propionyl-CoA carboxylase carboxyl transferase subunit: accD6 (MPHLCCUG_03394).
* Long-chain acyl-[acyl-carrier protein] + Malonyl-[acyl-carrier protein] => Long-chain 3-oxoacyl-[acyl-carrier protein]. Long-chain acyl-[acyl-carrier protein] + Malonyl-[acyl-carrier protein] <=> Long-chain 3-oxoacyl-[acyl-carrier protein] + CO2 + Acyl-carrier protein (R13258, EC 2.3.1.293). Catalysed by meromycolic acid 3-oxoacyl-[acyl-carrier protein] synthase I: kasA (MPHLCCUG_03392).
* Long-chain (3R)-3-hydroxyacyl-[acyl-carrier protein] => Long-chain trans-2-enoyl-[acyl-carrier protein]. Long-chain (3R)-3-hydroxyacyl-[acyl-carrier protein] <=> Long-chain trans-2-enoyl-[acyl-carrier protein] + H2O (R13260, EC 4.2.1.-). Catalysed by meromycolic acid (3R)-3-hydroxyacyl-[acyl-carrier protein] dehydratase HadB: MPHLCCUG_01194.
* Long-chain trans-2-enoyl-[acyl-carrier protein] => Long-chain acyl-[acyl-carrier protein]. Long-chain acyl-[acyl-carrier protein] + NAD+ <=> Long-chain trans-2-enoyl-[acyl-carrier protein] + NADH + H+ (R13261, EC 1.3.1.118). Catalysed by meromycolic acid enoyl-[acyl-carrier protein] reductase: inhA_1 (MPHLCCUG_02862).
* Very-long-chain acyl-[acyl-carrier protein] + Malonyl-[acyl-carrier protein] => Very-long-chain 3-oxoacyl-[acyl-carrier protein]. Very-long-chain acyl-[acyl-carrier protein] + Malonyl-[acyl-carrier protein] <=> Very-long-chain 3-oxoacyl-[acyl-carrier protein] + CO2 + Acyl-carrier protein (R13262, EC 2.3.1.293). Catalysed by meromycolic acid 3-oxoacyl-[acyl-carrier protein] synthase I: kasA.
* Very-long-chain 3-oxoacyl-[acyl-carrier protein] => Very-long-chain (3R)-3-hydroxyacyl-[acyl-carrier protein]. Very-long-chain (3R)-3-hydroxyacyl-[acyl-carrier protein] + NADP+ <=> Very-long-chain 3-oxoacyl-[acyl-carrier protein] + NADPH + H+ (R13263, EC 1.1.1.-). Catalysed by meromycolic acid 3-oxoacyl-[acyl-carrier protein] reductase: fabG1 (MPHLCCUG_02863).
* Very-long-chain (3R)-3-hydroxyacyl-[acyl-carrier protein] => Very-long-chain trans-2-enoyl-[acyl-carrier protein]. Very-long-chain (3R)-3-hydroxyacyl-[acyl-carrier protein] <=> Very-long-chain trans-2-enoyl-[acyl-carrier protein] + H2O (R13264, EC 4.2.1.-). Catalysed by meromycolic acid (3R)-3-hydroxyacyl-[acyl-carrier protein] dehydratase HadB: MPHLCCUG_01194.
* Very-long-chain trans-2-enoyl-[acyl-carrier protein] => Very-long-chain acyl-[acyl-carrier protein]. Very-long-chain acyl-[acyl-carrier protein] + NAD+ <=> Very-long-chain trans-2-enoyl-[acyl-carrier protein] + NADH + H+ (R13265, EC 1.3.1.118). Catalysed by meromycolic acid enoyl-[acyl-carrier protein] reductase: inhA_1.
* Ultra-long-chain mono-unsaturated acyl-[acyl-carrier protein] + Malonyl-[acyl-carrier protein] => Ultra-long-chain mono-unsaturated 3-oxo-fatty acyl-[acyl-carrier protein]. Ultra-long-chain mono-unsaturated acyl-[acyl-carrier protein] + Malonyl-[acyl-carrier protein] <=> Ultra-long-chain mono-unsaturated 3-oxo-fatty acyl-[acyl-carrier protein] + CO2 + Acyl-carrier protein (R13266, EC 2.3.1.293). Catalysed by meromycolic acid 3-oxoacyl-[acyl-carrier protein] synthase I: kasA.
* Ultra-long-chain mono-unsaturated 3-oxo-fatty acyl-[acyl-carrier protein] => Ultra-long-chain mono-unsaturated (3R)-3-hydroxyacyl-[acyl-carrier protein]. Ultra-long-chain mono-unsaturated (3R)-3-hydroxyacyl-[acyl-carrier protein] + NADP+ <=> Ultra-long-chain mono-unsaturated 3-oxo-fatty acyl-[acyl-carrier protein] + NADPH + H+ (R13267, EC 1.1.1.-). Catalysed by meromycolic acid 3-oxoacyl-[acyl-carrier protein] reductase: fabG1.
* Ultra-long-chain mono-unsaturated (3R)-3-hydroxyacyl-[acyl-carrier protein] => Ultra-long-chain mono-unsaturated trans-2-enoyl-[acyl-carrier protein]. Ultra-long-chain mono-unsaturated (3R)-3-hydroxyacyl-[acyl-carrier protein] <=> Ultra-long-chain mono-unsaturated trans-2-enoyl-[acyl-carrier protein] + H2O (R13268, EC 4.2.1.-). Catalysed by meromycolic acid (3R)-3-hydroxyacyl-[acyl-carrier protein] dehydratase HadB: MPHLCCUG_01194.
* Ultra-long-chain mono-unsaturated trans-2-enoyl-[acyl-carrier protein] => Ultra-long-chain mono-unsaturated acyl-[acyl-carrier protein]. Ultra-long-chain mono-unsaturated acyl-[acyl-carrier protein] + NAD+ <=> Ultra-long-chain mono-unsaturated trans-2-enoyl-[acyl-carrier protein] + NADH + H+ (R13269, EC 1.3.1.118). Catalysed by meromycolic acid enoyl-[acyl-carrier protein] reductase: inhA_1.
* Ultra-long-chain di-unsaturated acyl-[acyl-carrier protein] + Malonyl-[acyl-carrier protein] => Ultra-long-chain di-unsaturated 3-oxo-fatty acyl-[acyl-carrier protein]. Ultra-long-chain di-unsaturated acyl-[acyl-carrier protein] + Malonyl-[acyl-carrier protein] <=> Ultra-long-chain di-unsaturated 3-oxo-fatty acyl-[acyl-carrier protein] + CO2 + Acyl-carrier protein (R13270, EC 2.3.1.294). Catalysed by meromycolic acid 3-oxoacyl-[acyl-carrier protein] synthase II: kasB_1 (MPHLCCUG_01036), kasB_2 (MPHLCCUG_03393).
* Ultra-long-chain di-unsaturated 3-oxo-fatty acyl-[acyl-carrier protein] => Ultra-long-chain di-unsaturated (3R)-3-hydroxyacyl-[acyl-carrier protein]. Ultra-long-chain di-unsaturated (3R)-3-hydroxyacyl-[acyl-carrier protein] + NADP+ <=> Ultra-long-chain di-unsaturated 3-oxo-fatty acyl-[acyl-carrier protein] + NADPH + H+ (R13271, EC 1.1.1.-). Catalysed by meromycolic acid 3-oxoacyl-[acyl-carrier protein] reductase: fabG1.
* Ultra-long-chain di-unsaturated (3R)-3-hydroxyacyl-[acyl-carrier protein] => Ultra-long-chain di-unsaturated trans-2-enoyl-[acyl-carrier protein]. Ultra-long-chain di-unsaturated (3R)-3-hydroxyacyl-[acyl-carrier protein] <=> Ultra-long-chain di-unsaturated trans-2-enoyl-[acyl-carrier protein] + H2O (R13272, EC 4.2.1.-). Catalysed by meromycolic acid (3R)-3-hydroxyacyl-[acyl-carrier protein] dehydratase HadB: MPHLCCUG_01194.
* Ultra-long-chain di-unsaturated trans-2-enoyl-[acyl-carrier protein] => Ultra-long-chain di-unsaturated acyl-[acyl-carrier protein]. Ultra-long-chain di-unsaturated acyl-[acyl-carrier protein] + NAD+ <=> Ultra-long-chain di-unsaturated trans-2-enoyl-[acyl-carrier protein] + NADH + H+ (R13273, EC 1.3.1.118). Catalysed by meromycolic acid enoyl-[acyl-carrier protein] reductase: inhA_1.
* Apo-[acyl-carrier protein] => Acyl-carrier protein. CoA + Apo-[acyl-carrier protein] <=> Adenosine 3',5'-bisphosphate + Acyl-carrier protein (R01625, EC 2.7.8.7). Catalysed by holo-[acyl-carrier protein] synthase: acpS_1 (MPHLCCUG_01227), acpS_2 (MPHLCCUG_03686); enterobactin synthetase component D / holo-[acyl-carrier protein] synthase: npt (MPHLCCUG_03184).

Other genes on the map
* desA1_1 (MPHLCCUG_00726): acyl-[acyl-carrier protein] desaturase [K03921; EC 1.14.19.2, 1.14.19.11, 1.14.19.26]
* desA1_2 (MPHLCCUG_05145): acyl-[acyl-carrier protein] desaturase [K03921; EC 1.14.19.2, 1.14.19.11, 1.14.19.26]
* desA2 (MPHLCCUG_04245): acyl-[acyl-carrier protein] desaturase [K03922; EC 1.14.19.2, 1.14.19.-]
* mmaA4 (MPHLCCUG_01210): hydroxy mycolic acid synthase MmaA4 [K26592]
* mmaA2_1 (MPHLCCUG_01211): cyclopropane mycolic acid synthase MmaA2 [K26595]

Modules complete in this genome
* Mycolic acid biosynthesis, meromycolic acid + alpha-carboxyacyl-CoA + trehalose => TMM => TDM/mAGP/GMM (M00887)
